Hexose metabolism in Kribbella soli

Class: Carbohydrate metabolism. Proteins placed by automatic annotation (unreviewed entries).

Member: aldose 1-epimerase (EC 5.1.3.3). Genes: E0H45_06935 (A0A4R0HM84)
  alpha-D-glucose = beta-D-glucose [RHEA:10264]
